A KEGG organism pathway
Organism: Schizosaccharomyces osmophilus (fission yeast) (Eukaryotes > Fungi > Ascomycetes > Schizosaccharomycetes)
The steps and any description are KEGG's general ones. This genome's genes are matched to them by orthology.
Only part of this genome's gene assignments is listed here.

Reactions
* 3-Hydroxypropionyl-CoA => 3-Hydroxypropanoate. 3-Hydroxypropanoate + CoA <=> 3-Hydroxypropionyl-CoA + H2O (R03158, EC 3.1.2.4). Catalysed by 3-hydroxyisobutyryl-CoA hydrolase: snr1 (SOMG_01120).
* Propanoyl-CoA <=> Propionyladenylate. Propionyladenylate + CoA <=> AMP + Propanoyl-CoA (R00926, EC 6.2.1.1). Catalysed by acetyl-CoA synthetase: acs1 (SOMG_04753).
* Propionyladenylate <=> Propanoate. ATP + Propanoate <=> Diphosphate + Propionyladenylate (R01354, EC 6.2.1.1). Catalysed by acetyl-CoA synthetase: acs1.
* Enzyme N6-(dihydrolipoyl)lysine => Enzyme N6-(lipoyl)lysine. Enzyme N6-(dihydrolipoyl)lysine + NAD+ <=> Enzyme N6-(lipoyl)lysine + NADH + H+ (R07618, EC 1.8.1.4). Catalysed by dihydrolipoyl dehydrogenase: dld1 (SOMG_00349).
* beta-Alanine <=> 3-Oxopropanoate. beta-Alanine + 2-Oxoglutarate <=> 3-Oxopropanoate + L-Glutamate (R00908, EC 2.6.1.19). Catalysed by 4-aminobutyrate aminotransferase / (S)-3-amino-2-methylpropionate transaminase: uga1 (SOMG_03985).
* Acetyl-CoA => Malonyl-CoA. ATP + Acetyl-CoA + HCO3- <=> ADP + Orthophosphate + Malonyl-CoA (R00742, EC 6.4.1.2). Catalysed by acetyl-CoA carboxylase / biotin carboxylase 1: cut6 (SOMG_01864).
* Succinate <=> Succinyl-CoA. GTP + Succinate + CoA <=> GDP + Orthophosphate + Succinyl-CoA (R00432, EC 6.2.1.4). Catalysed by succinyl-CoA synthetase alpha subunit: SOMG_03314; succinyl-CoA synthetase beta subunit: lsc2 (SOMG_04843).
* Hydroxyacetone => Propane-1,2-diol. Propane-1,2-diol + NAD+ <=> Hydroxyacetone + NADH + H+ (R10717, EC 1.1.1.6). Catalysed by glycerol dehydrogenase: gld1 (SOMG_02725).
* (S)-Lactaldehyde <=> Methylglyoxal. (S)-Lactaldehyde + NAD+ <=> Methylglyoxal + NADH + H+ (R10715, EC 1.1.1.6). Catalysed by glycerol dehydrogenase: gld1.

This pathway is Propanoate metabolism - Schizosaccharomyces osmophilus (fission yeast).
KEGG pathway som00640
Class: Metabolism > Carbohydrate metabolism
